L-lysine degradation via saccharopine pathway in Fluviicola taffensis DSM 16823

Class: Amino-acid degradation. Proteins placed by automatic annotation (unreviewed entries).

Sub-pathway: glutaryl-CoA from L-lysine
Step 6 of 6: dihydrolipoyllysine-residue succinyltransferase (EC 2.3.1.61). Genes: Fluta_1300 (F2IC69)
  N(6)-[(R)-dihydrolipoyl]-L-lysyl-[protein] + succinyl-CoA = N(6)-[(R)-S(8)-succinyldihydrolipoyl]-L-lysyl-[protein] + CoA [RHEA:15213]
